Phospholipid metabolism in Niastella yeongjuensis

Class: Lipid metabolism. Proteins placed by automatic annotation (unreviewed entries).

Member: acyl phosphate:glycerol-3-phosphate acyltransferase (EC 2.3.1.275). Genes: plsY (A4H97_09865, A0A1V9EEV8)
  an acyl phosphate + sn-glycerol 3-phosphate = a 1-acyl-sn-glycero-3-phosphate + phosphate [RHEA:34075]
Member: phosphate acyltransferase (EC 2.3.1.274). Genes: plsX (A4H97_12845, A0A1V9EA64)
  a fatty acyl-[ACP] + phosphate = an acyl phosphate + holo-[ACP] [RHEA:42292]
